L-tryptophan biosynthesis in Mycolicibacterium hippocampi

Class: Amino-acid biosynthesis. Proteins placed by automatic annotation (unreviewed entries).

Sub-pathway: L-tryptophan from chorismate
Step 1 of 5: anthranilate synthase (EC 4.1.3.27). Genes: trpE (MHIP_35920, A0A7I9ZQG7), trpE (HLY00_5949, A0A850PKP3)
  chorismate + L-glutamine = anthranilate + pyruvate + L-glutamate + H(+) [RHEA:21732]
Step 2 of 5: anthranilate phosphoribosyltransferase (EC 2.4.2.18). Genes: trpD (HLY00_1754, A0A850PW44)
  N-(5-phospho-beta-D-ribosyl)anthranilate + diphosphate = 5-phospho-alpha-D-ribose 1-diphosphate + anthranilate [RHEA:11768]
Step 3 of 5: phosphoribosylanthranilate isomerase (EC 5.3.1.24); 1-(5-phosphoribosyl)-5-[(5-phosphoribosylamino)methylideneamino]imidazole-4-carboxamide isomerase (EC 5.3.1.16). Genes: priA_2 (MHIP_35870, A0A7I9ZPZ7), priA (HLY00_5944, A0A850PRY9)
  N-(5-phospho-beta-D-ribosyl)anthranilate = 1-(2-carboxyphenylamino)-1-deoxy-D-ribulose 5-phosphate [RHEA:21540]
  1-(5-phospho-beta-D-ribosyl)-5-[(5-phospho-beta-D-ribosylamino)methylideneamino]imidazole-4-carboxamide = 5-[(5-phospho-1-deoxy-D-ribulos-1-ylimino)methylamino]-1-(5-phospho-beta-D-ribosyl)imidazole-4-carboxamide [RHEA:15469]
Step 4 of 5: indole-3-glycerol-phosphate synthase (EC 4.1.1.48). Genes: trpC (MHIP_35940, A0A7I9ZPX9), trpC (HLY00_5951, A0A850PKG4)
  1-(2-carboxyphenylamino)-1-deoxy-D-ribulose 5-phosphate + H(+) = (1S,2R)-1-C-(indol-3-yl)glycerol 3-phosphate + CO2 + H2O [RHEA:23476]
Step 5 of 5: tryptophan synthase (EC 4.2.1.20). Genes: trpB (MHIP_35950, A0A7I9ZPY4), trpA (MHIP_35960, A0A7I9ZQQ5), trpB (HLY00_5952, A0A850PKT8), trpA (HLY00_5953, A0A850PQX9)
  (1S,2R)-1-C-(indol-3-yl)glycerol 3-phosphate + L-serine = D-glyceraldehyde 3-phosphate + L-tryptophan + H2O [RHEA:10532]
